Lagging strand synthesis

Organism: Rosa chinensis
Source: Plant Reactome R-RCH-9675885

Inferred computationally, by protein orthology, from the curated rice pathway; names of forms and residue numbers follow that pathway's proteins.

Part of: DNA strand Elongation

Steps in order:

Reaction 1: Formation of Okazaki fragments
Inputs: Processive complex
Outputs: Processive complex:Okazaki fragment
Takes place in: nucleoplasm
Catalyst: DNA polymerase delta tetramer, DNA-directed DNA polymerase activity (EC 2.7.7.7)
Where:
  Processive complex = complex of DNA polymerase delta tetramer, RNA primer:DNA primer:origin duplex:PCNA homotrimer
  DNA polymerase delta tetramer = complex of LOC112187222, LOC112192174, Homologues of POLD3, LOC112188178
  Homologues of POLD3 = any of LOC112168379, LOC112203493
  RNA primer:DNA primer:origin duplex:PCNA homotrimer = complex of RNA primer:origin duplex:DNA primer, PCNA homotrimer
  RNA primer:origin duplex:DNA primer = complex of DNA primer, RNA primer:origin duplex:DNA polymerase alpha:primase complex
  RNA primer:origin duplex:DNA polymerase alpha:primase complex = complex of RNA primer, origin of replication, DNA polymerase alpha:primase
  DNA polymerase alpha:primase = complex of LOC112186501, LOC112197554, LOC112198392, RchiOBHm_Chr6g0245381
  PCNA homotrimer = complex of 3 LOC112165739
  Processive complex:Okazaki fragment = complex of Processive complex, Okazaki fragment
Follows, from another pathway: Formation of Processive complex (in Leading strand synthesis)
Leads to: step 2

Reaction 2: Formation of Flap intermediate
Inputs: Processive complex:Okazaki fragment
Outputs: Processive complex:Okazaki fragment:Flap
Takes place in: nucleoplasm
Where:
  Processive complex:Okazaki fragment:Flap = complex of Processive complex:Okazaki fragment, Flap

Participating genes (10): LOC112165739, LOC112168379, LOC112186501, LOC112187222, LOC112188178, LOC112192174, LOC112197554, LOC112198392, LOC112203493, RchiOBHm_Chr6g0245381